Organism: Rattus norvegicus (translated from human by orthology)
Evidence: text mining, prediction, high-throughput screens or automatic expansion of pathway diagrams; not curated as such by hand

Text-mined or predicted regulation:
- A6IP60 acts on [this gene product] [NetworKIN; PMID 17570479]
- A6JJR8 acts on [this gene product] [NetworKIN; PMID 17570479]
- Ahctf1 acts on [this gene product] [REACH; PMID 27802161]
- Akt1 (RAC-alpha serine/threonine-protein kinase) acts on [this gene product] [NetworKIN; PMID 17570479]
- Cdk2 acts on [this gene product] [NetworKIN; PMID 17570479]
- F7FJ32 acts on [this gene product] [NetworKIN; PMID 17570479]
- Gsk3b acts on [this gene product] [NetworKIN; PMID 17570479]
- Pak2 (Serine/threonine-protein kinase PAK 2) acts on [this gene product] [Sparser; PMID 20576617]
- Prkcb (Protein kinase C beta type) acts on [this gene product] [NetworKIN; PMID 17570479]
- Rps6ka3 acts on [this gene product] [NetworKIN; PMID 17570479]
- Cebpe (CCAAT/enhancer-binding protein epsilon) induces transcription of [this gene product] [ExTRI; PMID 18621876]
- Sp1 (Transcription factor Sp1) induces transcription of [this gene product] [ExTRI; PMID 10652194]
- Transcription factors without a cited paper, each regulates transcription of [this gene product]: A6IBW0, Gata1, Maff [ENCODE-proximal]; A6JL80 [ARACNe-GTEx, HOCOMOCO, ReMap, DoRothEA confidence B]; A6K0R2, Foxp1, Hnf1b, Smad4, Thap1 [ReMap, DoRothEA confidence D]; Bach2 [HOCOMOCO, JASPAR, ReMap, DoRothEA confidence C]; E2f2 [RegNetwork, TRED, DoRothEA confidence D]; E2f4, Egr1, Mitf, Tfap2c [PAZAR, DoRothEA confidence D]; Nfyb [ARACNe-GTEx, ReMap, DoRothEA confidence C]

Target: Lbr
Identifier: A0A8I6AEP6